Selenocysteinyl-tRNA(Sec) biosynthesis in Palleronia caenipelagi

Class: Aminoacyl-tRNA biosynthesis. Proteins placed by automatic annotation (unreviewed entries).

Sub-pathway: L-seryl-tRNA(Sec) from L-serine and tRNA(Sec)
Step 1 of 1: serine--tRNA ligase (EC 6.1.1.11). Genes: serS (FEV53_09220, A0A547Q330)
  tRNA(Ser) + L-serine + ATP = L-seryl-tRNA(Ser) + AMP + diphosphate + H(+) [RHEA:12292]
  tRNA(Sec) + L-serine + ATP = L-seryl-tRNA(Sec) + AMP + diphosphate + H(+) [RHEA:42580]
